# Protein biosynthesis > ribosome biogenesis > small ribosomal subunit (SSU) > SSU processome > pre-40S ribosomal subunit nuclear assembly > UtpB module

Organism: Marchantia polymorpha
Source: MapMan bin assignment (MapMan store resource 538)

Protein biosynthesis > ribosome biogenesis > small ribosomal subunit (SSU) > SSU processome > pre-40S ribosomal subunit nuclear assembly > UtpB module > assembly factor (UTP18) (1):
- mapoly0051s0055

Protein biosynthesis > ribosome biogenesis > small ribosomal subunit (SSU) > SSU processome > pre-40S ribosomal subunit nuclear assembly > UtpB module > assembly factor (UTP21) (1):
- mapoly0004s0293

Protein biosynthesis > ribosome biogenesis > small ribosomal subunit (SSU) > SSU processome > pre-40S ribosomal subunit nuclear assembly > UtpB module > assembly factor (UTP12) (1):
mapoly0021s0013

Protein biosynthesis > ribosome biogenesis > small ribosomal subunit (SSU) > SSU processome > pre-40S ribosomal subunit nuclear assembly > UtpB module > assembly factor (TOZ) (1):
- mapoly0155s0010

Protein biosynthesis > ribosome biogenesis > small ribosomal subunit (SSU) > SSU processome > pre-40S ribosomal subunit nuclear assembly > UtpB module > assembly factor (PWP2/UTP1) (1):
- mapoly0001s0129

Protein biosynthesis > ribosome biogenesis > small ribosomal subunit (SSU) > SSU processome > pre-40S ribosomal subunit nuclear assembly > UtpB module > assembly factor (UTP6) (1):
mapoly0165s0012

Identifier: 17.1.3.2.1.3
Parent bin: Protein biosynthesis > ribosome biogenesis > small ribosomal subunit (SSU) > SSU processome > pre-40S ribosomal subunit nuclear assembly
Child terms with annotated genes: Protein biosynthesis > ribosome biogenesis > small ribosomal subunit (SSU) > SSU processome > pre-40S ribosomal subunit nuclear assembly > UtpB module > assembly factor (UTP18) (1); Protein biosynthesis > ribosome biogenesis > small ribosomal subunit (SSU) > SSU processome > pre-40S ribosomal subunit nuclear assembly > UtpB module > assembly factor (UTP21) (1); Protein biosynthesis > ribosome biogenesis > small ribosomal subunit (SSU) > SSU processome > pre-40S ribosomal subunit nuclear assembly > UtpB module > assembly factor (UTP12) (1); Protein biosynthesis > ribosome biogenesis > small ribosomal subunit (SSU) > SSU processome > pre-40S ribosomal subunit nuclear assembly > UtpB module > assembly factor (TOZ) (1); Protein biosynthesis > ribosome biogenesis > small ribosomal subunit (SSU) > SSU processome > pre-40S ribosomal subunit nuclear assembly > UtpB module > assembly factor (PWP2/UTP1) (1); Protein biosynthesis > ribosome biogenesis > small ribosomal subunit (SSU) > SSU processome > pre-40S ribosomal subunit nuclear assembly > UtpB module > assembly factor (UTP6) (1)
